Lipid metabolism > fatty acid biosynthesis > endoplasmic reticulum-localized fatty acid elongase (FAE) system > very long chain fatty acid elongation > catalytic protein (CER2)
Dioscorea dumetorum, MapMan bin assignment (PLAZA 5.0)

Identifier: 5.1.6.2.1
Parent bin: Lipid metabolism > fatty acid biosynthesis > endoplasmic reticulum-localized fatty acid elongase (FAE) system > very long chain fatty acid elongation

Genes assigned to this bin (1):
- DDU477G0102
